Pathway: Purine metabolism - Wolbachia endosymbiont of Aedes albopictus
KEGG pathway weq00230
Organism: Wolbachia endosymbiont of Aedes albopictus (Prokaryotes > Bacteria > Alphaproteobacteria > Wolbachia)
Projected from a reference pathway through KEGG orthologs, so not all of it need apply to this organism.
Class: Metabolism > Nucleotide metabolism

[De novo purine biosynthesis, PRPP + glutamine => IMP (module M00048, complete in this genome)]
1) 5-Phospho-alpha-D-ribose 1-diphosphate + L-Glutamine => 5-Phosphoribosylamine. 5-Phosphoribosylamine + Diphosphate + L-Glutamate <=> L-Glutamine + 5-Phospho-alpha-D-ribose 1-diphosphate + H2O (R01072, EC 2.4.2.14). Catalysed by amidophosphoribosyltransferase: purF (NHG98_04755).
2) 5-Phosphoribosylamine => 5'-Phosphoribosylglycinamide. ATP + 5-Phosphoribosylamine + Glycine <=> ADP + Orthophosphate + 5'-Phosphoribosylglycinamide (R04144, EC 6.3.4.13). Catalysed by phosphoribosylamine---glycine ligase: purD (NHG98_00260).
3) 5'-Phosphoribosylglycinamide => 5'-Phosphoribosyl-N-formylglycinamide. 10-Formyltetrahydrofolate + 5'-Phosphoribosylglycinamide <=> Tetrahydrofolate + 5'-Phosphoribosyl-N-formylglycinamide (R04325, EC 2.1.2.2). Catalysed by phosphoribosylglycinamide formyltransferase 1: purN (NHG98_02805).
4) 5'-Phosphoribosyl-N-formylglycinamide => 2-(Formamido)-N1-(5'-phosphoribosyl)acetamidine. ATP + 5'-Phosphoribosyl-N-formylglycinamide + L-Glutamine + H2O <=> ADP + Orthophosphate + 2-(Formamido)-N1-(5'-phosphoribosyl)acetamidine + L-Glutamate (R04463, EC 6.3.5.3). Catalysed by phosphoribosylformylglycinamidine synthase subunit PurQ / glutaminase: NHG98_01110; phosphoribosylformylglycinamidine synthase subunit PurSL: NHG98_01370.
5) 2-(Formamido)-N1-(5'-phosphoribosyl)acetamidine => Aminoimidazole ribotide. ATP + 2-(Formamido)-N1-(5'-phosphoribosyl)acetamidine <=> ADP + Orthophosphate + Aminoimidazole ribotide (R04208, EC 6.3.3.1). Catalysed by phosphoribosylformylglycinamidine cyclo-ligase: purM (NHG98_01135).
6) Aminoimidazole ribotide => 5-Carboxyamino-1-(5-phospho-D-ribosyl)imidazole. ATP + Aminoimidazole ribotide + HCO3- <=> ADP + Orthophosphate + 5-Carboxyamino-1-(5-phospho-D-ribosyl)imidazole (R07404, EC 6.3.4.18). Catalysed by 5-(carboxyamino)imidazole ribonucleotide synthase: NHG98_02645.
7) 5-Carboxyamino-1-(5-phospho-D-ribosyl)imidazole <=> 1-(5-Phospho-D-ribosyl)-5-amino-4-imidazolecarboxylate (R07405, EC 5.4.99.18). Catalysed by 5-(carboxyamino)imidazole ribonucleotide mutase: purE (NHG98_05635).
8) 1-(5-Phospho-D-ribosyl)-5-amino-4-imidazolecarboxylate <=> 1-(5'-Phosphoribosyl)-5-amino-4-(N-succinocarboxamide)-imidazole. ATP + 1-(5-Phospho-D-ribosyl)-5-amino-4-imidazolecarboxylate + L-Aspartate <=> ADP + Orthophosphate + 1-(5'-Phosphoribosyl)-5-amino-4-(N-succinocarboxamide)-imidazole (R04591, EC 6.3.2.6). Catalysed by phosphoribosylaminoimidazole-succinocarboxamide synthase: NHG98_01130.
9) 1-(5'-Phosphoribosyl)-5-amino-4-(N-succinocarboxamide)-imidazole <=> 1-(5'-Phosphoribosyl)-5-amino-4-imidazolecarboxamide. 1-(5'-Phosphoribosyl)-5-amino-4-(N-succinocarboxamide)-imidazole <=> Fumarate + 1-(5'-Phosphoribosyl)-5-amino-4-imidazolecarboxamide (R04559, EC 4.3.2.2). Catalysed by adenylosuccinate lyase: purB (NHG98_03985).
10) 1-(5'-Phosphoribosyl)-5-amino-4-imidazolecarboxamide => 1-(5'-Phosphoribosyl)-5-formamido-4-imidazolecarboxamide. 10-Formyltetrahydrofolate + 1-(5'-Phosphoribosyl)-5-amino-4-imidazolecarboxamide <=> Tetrahydrofolate + 1-(5'-Phosphoribosyl)-5-formamido-4-imidazolecarboxamide (R04560, EC 2.1.2.3). Catalysed by phosphoribosylaminoimidazolecarboxamide formyltransferase / IMP cyclohydrolase: purH (NHG98_03755).
11) 1-(5'-Phosphoribosyl)-5-formamido-4-imidazolecarboxamide <=> IMP. IMP + H2O <=> 1-(5'-Phosphoribosyl)-5-formamido-4-imidazolecarboxamide (R01127, EC 3.5.4.10). Catalysed by phosphoribosylaminoimidazolecarboxamide formyltransferase / IMP cyclohydrolase: purH.

[Guanine ribonucleotide biosynthesis, IMP => GDP,GTP (module M00050, complete in this genome)]
1) IMP => Xanthosine 5'-phosphate. IMP + NAD+ + H2O <=> Xanthosine 5'-phosphate + NADH + H+ (R01130, EC 1.1.1.205). Catalysed by IMP dehydrogenase: guaB (NHG98_01555).
2) Xanthosine 5'-phosphate => GMP. ATP + Xanthosine 5'-phosphate + Ammonia <=> AMP + Diphosphate + GMP (R01230, EC 6.3.5.2). Catalysed by GMP synthase (glutamine-hydrolysing): guaA (NHG98_04490). Alternatively: ATP + Xanthosine 5'-phosphate + L-Glutamine + H2O <=> AMP + Diphosphate + GMP + L-Glutamate (R01231, EC 6.3.5.2). Catalysed by GMP synthase (glutamine-hydrolysing): guaA.
3) GMP <=> GDP. ATP + GMP <=> ADP + GDP (R00332, EC 2.7.4.8). Catalysed by guanylate kinase: gmk (NHG98_05340).
4) GDP <=> GTP. ATP + GDP <=> ADP + GTP (R00330, EC 2.7.4.6). Catalysed by nucleoside-diphosphate kinase: ndk (NHG98_00690).

[Adenine ribonucleotide biosynthesis, IMP => ADP,ATP (module M00049, complete in this genome)]
1) IMP => N6-(1,2-Dicarboxyethyl)-AMP. GTP + IMP + L-Aspartate <=> GDP + Orthophosphate + N6-(1,2-Dicarboxyethyl)-AMP (R01135, EC 6.3.4.4). Catalysed by adenylosuccinate synthase: NHG98_04415.
2) N6-(1,2-Dicarboxyethyl)-AMP => AMP. N6-(1,2-Dicarboxyethyl)-AMP <=> Fumarate + AMP (R01083, EC 4.3.2.2). Catalysed by adenylosuccinate lyase: purB.
3) AMP <=> ADP. ATP + AMP <=> 2 ADP (R00127, EC 2.7.4.3). Catalysed by adenylate kinase: NHG98_05180.
4) ADP <=> ATP. ATP + NDP <=> ADP + Nucleoside triphosphate (R00331, EC 2.7.4.6). Catalysed by nucleoside-diphosphate kinase: ndk.

[Deoxyribonucleotide biosynthesis, ADP/GDP/CDP/UDP => dATP/dGTP/dCTP/dUTP (module M00053, complete in this genome)]
1) ADP => dADP. dADP + Thioredoxin disulfide + H2O <=> Thioredoxin + ADP (R02017, EC 1.17.4.1). Catalysed by ribonucleoside-diphosphate reductase alpha chain: NHG98_01495; ribonucleoside-diphosphate reductase beta chain: NHG98_05780.
2) dADP <=> dATP. ATP + dADP <=> ADP + dATP (R01137, EC 2.7.4.6). Catalysed by nucleoside-diphosphate kinase: ndk.
3) New starting compound: GDP => dGDP. dGDP + Thioredoxin disulfide + H2O <=> GDP + Thioredoxin (R02019, EC 1.17.4.1). Catalysed by ribonucleoside-diphosphate reductase alpha chain: NHG98_01495; ribonucleoside-diphosphate reductase beta chain: NHG98_05780.
4) dGDP <=> dGTP. ATP + dGDP <=> ADP + dGTP (R01857, EC 2.7.4.6). Catalysed by nucleoside-diphosphate kinase: ndk.
5) New starting compound: CDP => dCDP. dCDP + Thioredoxin disulfide + H2O <=> Thioredoxin + CDP (R02024, EC 1.17.4.1). Catalysed by ribonucleoside-diphosphate reductase alpha chain: NHG98_01495; ribonucleoside-diphosphate reductase beta chain: NHG98_05780.
6) dCDP => dCTP. ATP + dCDP <=> ADP + dCTP (R02326, EC 2.7.4.6). Catalysed by nucleoside-diphosphate kinase: ndk.
7) New starting compound: UDP => dUDP. dUDP + Thioredoxin disulfide + H2O <=> Thioredoxin + UDP (R02018, EC 1.17.4.1). Catalysed by ribonucleoside-diphosphate reductase alpha chain: NHG98_01495; ribonucleoside-diphosphate reductase beta chain: NHG98_05780.
8) dUDP => dUTP. ATP + dUDP <=> ADP + dUTP (R02331, EC 2.7.4.6). Catalysed by nucleoside-diphosphate kinase: ndk.

[Further reactions]
- IMP => Inosine. IMP + H2O <=> Inosine + Orthophosphate (R01126, EC 3.1.3.5). Catalysed by 5'/3'-nucleotidase: surE (NHG98_00545).
- AMP => Adenosine. AMP + H2O <=> Adenosine + Orthophosphate (R00183, EC 3.1.3.5). Catalysed by 5'/3'-nucleotidase: surE.
- GMP => Guanosine. GMP + H2O <=> Guanosine + Orthophosphate (R01227, EC 3.1.3.5). Catalysed by 5'/3'-nucleotidase: surE.
- D-Ribose 5-phosphate => 5-Phospho-alpha-D-ribose 1-diphosphate. ATP + D-Ribose 5-phosphate <=> AMP + 5-Phospho-alpha-D-ribose 1-diphosphate (R01049, EC 2.7.6.1). Catalysed by ribose-phosphate pyrophosphokinase: NHG98_05355.
- dAMP <=> dADP. ATP + dAMP <=> ADP + dADP (R01547, EC 2.7.4.3). Catalysed by adenylate kinase: NHG98_05180.
- dAMP <=> Deoxyadenosine. dAMP + H2O <=> Deoxyadenosine + Orthophosphate (R02088, EC 3.1.3.5). Catalysed by 5'/3'-nucleotidase: surE.
- Xanthosine 5'-phosphate => Xanthosine. Xanthosine 5'-phosphate + H2O <=> Xanthosine + Orthophosphate (R02719, EC 3.1.3.5). Catalysed by 5'/3'-nucleotidase: surE.
- dGMP <=> Deoxyguanosine. dGMP + H2O <=> Deoxyguanosine + Orthophosphate (R01968, EC 3.1.3.5). Catalysed by 5'/3'-nucleotidase: surE.
- dGMP <=> dGDP. ATP + dGMP <=> ADP + dGDP (R02090, EC 2.7.4.8). Catalysed by guanylate kinase: gmk.
- N6-Succino-2-amino-2'-deoxyadenylate => dZMP. N6-Succino-2-amino-2'-deoxyadenylate <=> dZMP + Fumarate (R12851, EC 4.3.2.2). Catalysed by adenylosuccinate lyase: purB.
- dZMP => dZDP. dZMP + ATP <=> dZDP + ADP (R12852, EC 2.7.4.8). Catalysed by guanylate kinase: gmk.
- dZDP => dZTP. dZDP + ATP <=> dZTP + ADP (R12853, EC 2.7.4.6). Catalysed by nucleoside-diphosphate kinase: ndk.
- dGTP => Deoxyguanosine. dGTP + H2O <=> Deoxyguanosine + Triphosphate (R01856, EC 3.1.5.1). Catalysed by dGTPase: NHG98_01010.
- IDP <=> ITP. ATP + IDP <=> ADP + ITP (R00722, EC 2.7.4.6). Catalysed by nucleoside-diphosphate kinase: ndk.
- dIDP <=> dITP. ATP + dIDP <=> ADP + dITP (R03530, EC 2.7.4.6). Catalysed by nucleoside-diphosphate kinase: ndk.
- 3'-AMP => Adenosine. 3'-AMP + H2O <=> Adenosine + Orthophosphate (R01562, EC 3.1.3.6). Catalysed by 5'/3'-nucleotidase: surE.
- Guanosine 3'-phosphate => Guanosine. Guanosine 3'-phosphate + H2O <=> Guanosine + Orthophosphate (R02148, EC 3.1.3.6). Catalysed by 5'/3'-nucleotidase: surE.

[Modules complete in this genome]
- De novo purine biosynthesis, PRPP + glutamine => IMP (M00048)
- Adenine ribonucleotide biosynthesis, IMP => ADP,ATP (M00049)
- Guanine ribonucleotide biosynthesis, IMP => GDP,GTP (M00050)
- Deoxyribonucleotide biosynthesis, ADP/GDP/CDP/UDP => dATP/dGTP/dCTP/dUTP (M00053)
- PRPP biosynthesis, ribose-5P => PRPP (M00005)
